Organism: Miscanthus sinensis
Source: MapMan bin assignment (PLAZA 5.0)

Genes assigned to this bin (1):
- Misin15G075700

MapMan bin: Protein biosynthesis > organelle machinery > plastidial ribosome > small ribosomal subunit proteome > component psRPS16
Identifier: 17.7.2.2.16
Parent bin: Protein biosynthesis > organelle machinery > plastidial ribosome > small ribosomal subunit proteome
